Streptomycin biosynthesis in Plasmodium falciparum (isolate 3D7)
Subsystem of Path2Models BMID000000140319, a genome-scale metabolic model of Plasmodium falciparum (isolate 3D7). It holds 3 reactions and 4 genes.
The model assigns no subsystems; reactions are grouped by the KEGG pathway of their KEGG reaction, so a group may be only a fragment of its pathway. Arrows are two-way because the pipeline did not curate directions.

- beta-D-glucose 6-phosphate(2-) <=> 1D-myo-inositol 3-phosphate(2-) in the intracellular. 1D-myo-inositol-3-phosphate lyase (isomerizing) (EC 5.5.1.4), encoded by PFE0585c or MetaCyc_PFE0585C_MONOMER.
- H(+) + beta-D-glucose 6-phosphate(2-) + ADP <=> ATP + D-glucopyranose in the intracellular. ATP:D-glucose 6-phosphotransferase (EC 2.7.1.1, 2.7.1.2), encoded by PFF1155w.
- beta-D-glucose 6-phosphate(2-) <=> alpha-D-glucose 1-phosphate(2-) in the intracellular. alpha-D-Glucose 1-phosphate 1,6-phosphomutase (EC 5.4.2.2, 5.4.2.5), encoded by PF10_0122.

Genes: PFE0585c, MetaCyc_PFE0585C_MONOMER, PFF1155w, PF10_0122